Organism: Ruminococcus bromii. Proteins placed by automatic annotation (unreviewed entries).

Sub-pathway: CoA from (R)-pantothenate
Step 1 of 5: pantothenate kinase (EC 2.7.1.33). Genes: coaX (RBATCC27255_00854, A0A2N0UW36)
  (R)-pantothenate + ATP = (R)-4'-phosphopantothenate + ADP + H(+) [RHEA:16373]
Step 4 of 5: pantetheine-phosphate adenylyltransferase (EC 2.7.7.3). Genes: coaD (RBATCC27255_00873, A0A2N0UWA1)
  (R)-4'-phosphopantetheine + ATP + H(+) = 3'-dephospho-CoA + diphosphate [RHEA:19801]
Step 5 of 5: dephospho-CoA kinase (EC 2.7.1.24). Genes: coaE (RBATCC27255_01920, A0A2N0UJ81)
  3'-dephospho-CoA + ATP = ADP + CoA + H(+) [RHEA:18245]

Pathway: coenzyme A biosynthesis (cofactor biosynthesis) in Ruminococcus bromii.
